Pathway: Phagosome - Lepisosteus oculatus (spotted gar)
KEGG pathway loc04145
Organism: Lepisosteus oculatus (spotted gar) (Eukaryotes > Animals > Fishes > other Actinopterygii)
Genes are placed on KEGG's reference pathway by orthology. The organism may not use every step.
Class: Cellular Processes > Transport and catabolism

[Interactions and regulation (reference wiring, genes placed by orthology)]
The complex of eea1 + rab5a/rab5b/rab5c binds pik3c3.
The complex of dync1h1 group (dync1h1, dync2h1, dync1i2a, dync1i1, dync1li2, dync1li1) + rab7a group (rab7a, rab7b, 102689033 [RAB7A], 102697663 [RAB7A], 102698928 [RAB7A]) binds the complex of tuba3e group (tuba3e, 102684903 [TUBA], 102687274 [TUBA], 102687820 [TUBA], 102688152 [TUBA], 102694561 [TUBA], 102694763 [TUBA], 102695089 [TUBA]) + tubb4bl group (tubb4bl, tubb1, tubb3, tubb6, 102688593 [TUBB], 102697845 [TUBB], 102698167 [TUBB]).
tuba3e group binds tubb4bl group.

[Genes]
pik3c3 (102689720): phosphatidylinositol 3-kinase catalytic subunit type 3 isoform X1 [K00914; EC 2.7.1.137]
pikfyve (102698842): 1-phosphatidylinositol 3-phosphate 5-kinase [K00921; EC 2.7.1.150]
pik3ca (102685070): phosphatidylinositol 4,5-bisphosphate 3-kinase catalytic subunit alpha isoform [K00922; EC 2.7.1.153]
pik3cb (102688673): phosphatidylinositol 4,5-bisphosphate 3-kinase catalytic subunit beta isoform isoform X1 [K00922; EC 2.7.1.153]
102691786: phosphatidylinositol 4,5-bisphosphate 3-kinase catalytic subunit alpha isoform-like [K00922; EC 2.7.1.153]
pik3cd (102695429): phosphatidylinositol 4,5-bisphosphate 3-kinase catalytic subunit delta isoform [K00922; EC 2.7.1.153]
102691558: alkaline phosphatase, tissue-nonspecific isozyme-like [K01077; EC 3.1.3.1]
alp3 (102691756): alkaline phosphatase-like [K01077; EC 3.1.3.1]
102695094: LOW QUALITY PROTEIN: intestinal-type alkaline phosphatase-like [K01077; EC 3.1.3.1]
102695289: intestinal-type alkaline phosphatase 1-like [K01077; EC 3.1.3.1]
alpl (102698050): alkaline phosphatase, tissue-nonspecific isozyme [K01077; EC 3.1.3.1]
ctsba (102698181): cathepsin B [K01363; EC 3.4.22.1]
ctsla (102682754): cathepsin L1 [K01365; EC 3.4.22.15]
102691083: cathepsin L1-like [K01365; EC 3.4.22.15]
ctsl.1 (102691800): cathepsin L1-like [K01365; EC 3.4.22.15]
cts12 (102696717): cathepsin L1-like [K01365; EC 3.4.22.15]
102697123: cathepsin L1-like [K01365; EC 3.4.22.15]
102686501: cathepsin S-like [K01368; EC 3.4.22.27]
102694713: cathepsin S-like [K01368; EC 3.4.22.27]
107075469: cathepsin S-like [K01368; EC 3.4.22.27]
102682459: cathepsin K-like [K01371; EC 3.4.22.38]
102683074: cathepsin K-like [K01371; EC 3.4.22.38]
102692644: cathepsin S-like [K01371; EC 3.4.22.38]
ctsd (102685900): cathepsin D [K01379; EC 3.4.23.5]
mmp9 (102692037): LOW QUALITY PROTEIN: matrix metalloproteinase-9 [K01403; EC 3.4.24.35]
107076748: epididymal sperm-binding protein 1-like [K01403; EC 3.4.24.35]
dnm1a (102682462): dynamin-1 isoform X6 [K01528; EC 3.6.5.5]
dnm3a (102690824): dynamin-3 isoform X1 [K01528; EC 3.6.5.5]
atp6v1h (102696851): V-type proton ATPase subunit H isoform X1 [K02144]
atp6v1ab (102694402): V-type proton ATPase catalytic subunit A [K02145; EC 7.1.2.2]
atp6v0d2 (102686622): V-type proton ATPase subunit d 2 isoform X1 [K02146]
atp6v0d1 (102693461): V-type proton ATPase subunit d 1 [K02146]
atp6v1b1 (102684316): V-type proton ATPase subunit B, kidney isoform isoform X1 [K02147]
atp6v1b2b (102687674): V-type proton ATPase subunit B, brain isoform [K02147]
atp6v1b2a (102699211): V-type proton ATPase subunit B, brain isoform [K02147]
atp6v1c1b (102688392): V-type proton ATPase subunit C 1 [K02148]
atp6v1c2 (102688426): V-type proton ATPase subunit C 2 isoform X1 [K02148]
atp6v1d (102689060): V-type proton ATPase subunit D [K02149]
atp6v1e1a (102694025): V-type proton ATPase subunit E 1 [K02150]
atp6v1f (102683386): V-type proton ATPase subunit F isoform X1 [K02151]
atp6v1g1 (102693325): V-type proton ATPase subunit G 1-like [K02152]
atp6v0e1 (102689669): V-type proton ATPase subunit e 1 [K02153]
atp6v0e2 (102694802): V-type proton ATPase subunit e 2-like [K02153]
atp6v0a4 (102685331): V-type proton ATPase 116 kDa subunit a isoform 4 isoform X1 [K02154]
102685667: V-type proton ATPase 116 kDa subunit a isoform 1-like [K02154]
atp6v0a2 (102693384): V-type proton ATPase 116 kDa subunit a isoform 2 isoform X1 [K02154]
atp6v0a1a (102694894): V-type proton ATPase 116 kDa subunit a isoform 1 [K02154]
tcirg1a (102696493): V-type proton ATPase 116 kDa subunit a isoform 2-like [K02154]
atp6v0cb (102696205): V-type proton ATPase 16 kDa proteolipid subunit [K02155]
pik3r2 (102687995): phosphatidylinositol 3-kinase regulatory subunit beta isoform X2 [K02649]
pik3r3b (102693436): phosphatidylinositol 3-kinase regulatory subunit gamma isoform X3 [K02649]
pik3r1 (102696821): phosphatidylinositol 3-kinase regulatory subunit alpha isoform X3 [K02649]
atp6v0b (102694820): V-type proton ATPase 21 kDa proteolipid subunit [K03661]
atp6ap1a (102684974): V-type proton ATPase subunit S1 [K03662]
102687466: complement C3-like [K03990]
102688099: complement C3-like isoform X1 [K03990]
c3 (102688304): complement C3 [K03990]
102682213: mannose-binding protein C-like isoform X1 [K03991]
102682414: mannose-binding protein C-like isoform X1 [K03991]
rac1a (102696469): ras-related C3 botulinum toxin substrate 1 [K04392]
dctn1b (102685511): dynactin subunit 1 isoform X1 [K04648]
thbs4a (102682958): thrombospondin-4 [K04659]
thbs2a (102686166): thrombospondin-2 [K04659]
thbs3a (102689959): thrombospondin-3-like [K04659]
comp (102696797): cartilage oligomeric matrix protein isoform X1 [K04659]
cftr (102683805): cystic fibrosis transmembrane conductance regulator [K05031; EC 5.6.1.6]
tlr1 (102696048): toll-like receptor 1 [K05398]
actg1 (102690749): actin, cytoplasmic 2 [K05692]
actb (102696204): actin, cytoplasmic 1 [K05692]
itgb1 (102687195): integrin beta-1 isoform X2 [K05719]
syk (102693870): tyrosine-protein kinase SYK isoform X1 [K05855; EC 2.7.10.2]
cd36 (102690073): platelet glycoprotein 4 isoform X1 [K06259]
itgb2 (102690489): integrin beta-2 [K06464]
itga2.2 (102686190): integrin alpha-2 [K06481]
itga5 (102694002): integrin alpha-5 [K06484]
itgav (102684077): integrin alpha-V isoform X1 [K06487]
itgb3a (102687246): integrin beta-3 [K06493]
102696605: high affinity immunoglobulin gamma Fc receptor I-like [K06498]
lamp2 (102685863): lysosome-associated membrane glycoprotein 2 isoform X1 [K06528]
lamp1a (102691504): lysosome-associated membrane glycoprotein 1 [K06528]
102694196: macrophage mannose receptor 1-like [K06560]
pla2r1 (102694762): secretory phospholipase A2 receptor isoform X1 [K06560]
mrc2 (102697907): C-type mannose receptor 2 [K06560]
mrc1b (102698899): macrophage mannose receptor 1 [K06560]
102686181: CD209 antigen-like protein B isoform X1 [K06563]
107077560: CD209 antigen-like protein B isoform X1 [K06563]
itgb5 (102690279): integrin beta-5 [K06588]
102687323: H-2 class I histocompatibility antigen, alpha chain-like [K06751]
102691155: zinc-alpha-2-glycoprotein-like [K06751]
102693928: H-2 class I histocompatibility antigen, alpha chain-like isoform X1 [K06751]
107076178: HLA class II histocompatibility antigen, DR beta 4 chain-like isoform X1 [K06752]
sec61g (107078307): protein transport protein Sec61 subunit gamma [K07342]
102684903: tubulin alpha-3 chain-like [K07374]
102687274: tubulin alpha-1C chain [K07374]
102687820: tubulin alpha-8 chain isoform X1 [K07374]
tuba3e (102687936): tubulin alpha-3E chain [K07374]
102688152: tubulin alpha chain [K07374]
102694561: tubulin alpha chain-like [K07374]
102694763: tubulin alpha chain isoform X1 [K07374]
102695089: tubulin alpha chain-like [K07374]
tubb4bl (102685124): tubulin beta-4B chain [K07375]
tubb1 (102686982): tubulin beta-1 chain isoform X1 [K07375]
tubb3 (102687056): tubulin beta-3 chain [K07375]
102688593: tubulin beta-2B chain [K07375]
tubb6 (102697233): tubulin beta-5 chain isoform X1 [K07375]
102697845: tubulin beta chain-like [K07375]
102698167: tubulin beta chain isoform X1 [K07375]
rac2 (102692563): LOW QUALITY PROTEIN: ras-related C3 botulinum toxin substrate 2 [K07860]
rab27a (102687621): ras-related protein Rab-27A [K07885]
rab27b (102694396): ras-related protein Rab-27B [K07886]
rab5a (102696266): ras-related protein Rab-5A [K07887]
rab5b (102696857): ras-related protein Rab-5B-like [K07888]
rab5c (102695880): ras-related protein Rab-5C [K07889]
102689033: ras-related protein Rab-7a-like isoform X1 [K07897; EC 3.6.5.2]
102697663: ras-related protein Rab-7a-like [K07897; EC 3.6.5.2]
102698928: ras-related protein Rab-7a-like isoform X1 [K07897; EC 3.6.5.2]
rab7a (102699139): ras-related protein Rab-7a [K07897; EC 3.6.5.2]
rab7b (102685383): ras-related protein Rab-7b isoform X2 [K07898]
cyba (102687462): cytochrome b-245 light chain [K08009]
ncf2 (102693629): neutrophil cytosol factor 2 isoform X1 [K08010]
ncf1 (102689753): neutrophil cytosol factor 1 isoform X1 [K08011]
ncf4 (102684473): neutrophil cytosol factor 4 [K08012]
102690812: calnexin-like [K08054]
canx (102698827): calnexin isoform X1 [K08054]
calr (102684739): calreticulin [K08057]
calr3a (102695811): calreticulin [K08057]
pik3r4 (102682445): phosphoinositide 3-kinase regulatory subunit 4 [K08333; EC 2.7.11.1]
becn1 (102687453): beclin-1 isoform X2 [K08334]
atg12 (102693463): ubiquitin-like protein ATG12 [K08336]
atg7 (102690065): ubiquitin-like modifier-activating enzyme ATG7 [K08337]
atg5 (102686863): autophagy protein 5 [K08339]
102692047: gamma-aminobutyric acid receptor-associated protein-like 1 [K08341]
gabarapl2 (102692447): gamma-aminobutyric acid receptor-associated protein-like 2 [K08341]
gabarapb (102695187): gamma-aminobutyric acid receptor-associated protein [K08341]
atg4da (102689389): cysteine protease ATG4D [K08342; EC 3.4.22.-]
atg4b (102689824): cysteine protease ATG4B [K08342; EC 3.4.22.-]
atg4c (102696977): cysteine protease ATG4C [K08342; EC 3.4.22.-]
atg4a (102698689): cysteine protease ATG4A [K08342; EC 3.4.22.-]
atg3 (102692439): ubiquitin-like-conjugating enzyme ATG3 [K08343]
stx7l (102697923): syntaxin-7 [K08488]
stx18 (102695457): syntaxin-18 [K08492]
snap23 (102696126): synaptosomal-associated protein 23 [K08508]
vamp7 (102691014): vesicle-associated membrane protein 7-like [K08515]
107075464: vesicle-associated membrane protein 7-like isoform X1 [K08515]
sec22b (102690216): vesicle-trafficking protein SEC22b isoform X2 [K08517]
sec61b (102690425): protein transport protein Sec61 subunit beta [K09481]
colec12 (102699093): collectin-12 isoform X1 [K10062]
colec11 (102687737): collectin-11 isoform X2 [K10066]
m6pr (102695238): cation-dependent mannose-6-phosphate receptor [K10089]
tlr18 (102687114): toll-like receptor 2 type-2 isoform X2 [K10159]
tlr2 (107077084): toll-like receptor 2 [K10159]
tlr4 (102693850): LOW QUALITY PROTEIN: toll-like receptor 4 [K10160]
102684141: toll-like receptor 1 [K10169]
102689191: toll-like receptor 1 [K10169]
dync1h1 (102698344): cytoplasmic dynein 1 heavy chain 1 isoform X3 [K10413]
dync2h1 (102694862): cytoplasmic dynein 2 heavy chain 1 [K10414]
dync1i2a (102690281): cytoplasmic dynein 1 intermediate chain 2 isoform X1 [K10415]
dync1i1 (102695544): cytoplasmic dynein 1 intermediate chain 1 isoform X4 [K10415]
dync1li2 (102684034): cytoplasmic dynein 1 light intermediate chain 2 isoform X1 [K10416]
dync1li1 (102695474): cytoplasmic dynein 1 light intermediate chain 1 [K10416]
dync2li1 (102690837): cytoplasmic dynein 2 light intermediate chain 1 [K10417]
dynll1 (102687308): dynein light chain 1, cytoplasmic [K10418]
102690361: dynein light chain 2, cytoplasmic [K10418]
dynlrb2 (102684427): dynein light chain roadblock-type 2 [K10419]
dynlrb1 (102688613): dynein light chain roadblock-type 1 isoform X1 [K10419]
dynlt3 (102692303): dynein light chain Tctex-type 3 [K10420]
dynlt1a (102692341): dynein light chain Tctex-type 1-like [K10420]
dynlt1b (102697203): dynein light chain Tctex-type 1 isoform X1 [K10420]
dctn2 (102693409): dynactin subunit 2 isoform X4 [K10424]
dctn3 (102692631): dynactin subunit 3 [K10425]
dctn4 (102696184): dynactin subunit 4 isoform X1 [K10426]
dctn5 (102683464): dynactin subunit 5 [K10427]
dctn6 (102694800): dynactin subunit 6 [K10428]
map1lc3b (102686382): microtubule-associated proteins 1A/1B light chain 3B [K10435]
map1lc3c (102691899): microtubule-associated proteins 1A/1B light chain 3C-like isoform X2 [K10435]
map1lc3a (102692164): microtubule-associated proteins 1A/1B light chain 3A isoform X1 [K10435]
sec61a2 (102682716): protein transport protein Sec61 subunit alpha isoform 2 [K10956]
sec61a1a (102687346): protein transport protein Sec61 subunit alpha-like 1 [K10956]
102691074: aminopeptidase N-like [K11140; EC 3.4.11.2]
anpep (102691273): aminopeptidase N [K11140; EC 3.4.11.2]
hgs (102686768): hepatocyte growth factor-regulated tyrosine kinase substrate isoform X1 [K12182]
eea1 (102682916): early endosome antigen 1 isoform X1 [K12478]
nos1 (102699252): nitric oxide synthase, brain isoform X1 [K13240; EC 1.14.13.39]
stx4 (102698613): syntaxin-4 [K13502]
vamp2 (102685103): vesicle-associated membrane protein 2 isoform X1 [K13504]
vamp3 (102694715): vesicle-associated membrane protein 3 [K13505]
stx12 (102690936): syntaxin-12 isoform X1 [K13813]
scarb1 (102689554): scavenger receptor class B member 1 isoform X1 [K13885]
102697563: lysozyme C II-like [K13915; EC 3.2.1.17]
102693995: serum albumin [K16141]
actr1b (102689968): beta-centractin [K16575]
102693886: alpha-centractin isoform X2 [K16575]
actr10 (102694218): actin-related protein 10 [K16576]
thbs1b (102686208): thrombospondin-1 isoform X1 [K16857]
atg16l1 (102693910): autophagy-related protein 16-1 isoform X2 [K17890]
rubcn (102689338): run domain Beclin-1 interacting and cysteine-rich containing protein [K19330]
102685971: rab5 GDP/GTP exchange factor-like [K20131]
rabgef1 (102687054): rab5 GDP/GTP exchange factor isoform X3 [K20131]
osbpl1a (102685745): oxysterol-binding protein-related protein 1 isoform X2 [K20174]
osbpl2b (102687512): oxysterol-binding protein-related protein 2 [K20174]
vps11 (102698587): vacuolar protein sorting-associated protein 11 homolog [K20179]
vps16 (102689416): vacuolar protein sorting-associated protein 16 homolog [K20180]
vps18 (102686954): vacuolar protein sorting-associated protein 18 homolog [K20181]
vps33a (102683412): vacuolar protein sorting-associated protein 33A [K20182]
vps39 (102684799): vam6/Vps39-like protein isoform X1 [K20183]
vps41 (102685003): vacuolar protein sorting-associated protein 41 homolog isoform X1 [K20184]
mon1ba (102691979): vacuolar fusion protein MON1 homolog B [K20195]
mon1a (102693610): vacuolar fusion protein MON1 homolog A [K20195]
atg16l2 (102691392): autophagy-related protein 16-2 isoform X1 [K20868]
uvrag (102688087): UV radiation resistance-associated gene protein [K21249]
cybb (102692101): cytochrome b-245 heavy chain isoform X1 [K21421; EC 1.-.-.-]
hvcn1 (102695497): voltage-gated hydrogen channel 1 [K22644]
dnm2a (102683927): dynamin-2 isoform X5 [K23484; EC 3.6.5.5]
bpifb2 (102686441): bactericidal permeability-increasing protein [K25374]
ccz1 (102696864): vacuolar fusion protein CCZ1 homolog isoform X1 [K27045]
gapvd1 (102695229): GTPase-activating protein and VPS9 domain-containing protein 1 isoform X1 [K27566]
